# Vitamin B6 metabolism - Streptococcus pneumoniae INV200 (serotype 14)
KEGG pathway snv00750
Organism: Streptococcus pneumoniae INV200 (serotype 14) (Prokaryotes > Bacteria > Bacilli > Streptococcus)
Genes are placed on KEGG's reference pathway by orthology. The organism may not use every step.
Class: Metabolism > Metabolism of cofactors and vitamins

[Reactions]
- D-Ribose 5-phosphate + D-Glyceraldehyde 3-phosphate + L-Glutamine => Pyridoxal phosphate. D-Ribose 5-phosphate + D-Glyceraldehyde 3-phosphate + L-Glutamine <=> Pyridoxal phosphate + L-Glutamate + 3 H2O + Orthophosphate (R10089, EC 4.3.3.6). Catalysed by pyridoxal 5'-phosphate synthase pdxS subunit: SPNINV200_13120; pyridoxal 5'-phosphate synthase pdxT subunit: SPNINV200_13110.
- O-Phospho-4-hydroxy-L-threonine => 4-Hydroxy-L-threonine. O-Phospho-4-hydroxy-L-threonine + H2O <=> 4-Hydroxy-L-threonine + Orthophosphate (R05086, EC 4.2.3.1). Catalysed by threonine synthase: SPNINV200_18790.
- Pyridoxal => Pyridoxal phosphate. ATP + Pyridoxal <=> ADP + Pyridoxal phosphate (R00174, EC 2.7.1.35). Catalysed by pyridoxine kinase: thiD (SPNINV200_14290).
- Pyridoxine => Pyridoxine phosphate. ATP + Pyridoxine <=> ADP + Pyridoxine phosphate (R01909, EC 2.7.1.35). Catalysed by pyridoxine kinase: thiD.
- Pyridoxamine => Pyridoxamine phosphate. ATP + Pyridoxamine <=> ADP + Pyridoxamine phosphate (R02493, EC 2.7.1.35). Catalysed by pyridoxine kinase: thiD.

[Compounds on the reference map, across all species]
Pyridoxal phosphate; L-Glutamine; D-Ribose 5-phosphate; D-Glyceraldehyde 3-phosphate; Succinate semialdehyde; Pyridoxal; Glycolaldehyde; D-Erythrose 4-phosphate; Pyridoxine; Pyridoxamine; Pyridoxine phosphate; Pyridoxamine phosphate; 4-Pyridoxate; 4-Pyridoxolactone; 2-(Acetamidomethylene)succinate; 3-Hydroxy-2-methylpyridine-5-carboxylate; 4-Phospho-D-erythronate; 2-(Hydroxymethyl)-4-oxobutanoate; 3-Hydroxy-2-methylpyridine-4,5-dicarboxylate; 2-(Hydroxymethyl)-3-(acetamidomethylene)succinate; 3-Hydroxy-4-hydroxymethyl-2-methylpyridine-5-carboxylate; 2-Methyl-3-hydroxy-5-formylpyridine-4-carboxylate; Isopyridoxal; 5-Pyridoxolactone; 2-Oxo-3-hydroxy-4-phosphobutanoate; O-Phospho-4-hydroxy-L-threonine; 4-Hydroxy-L-threonine; 2-Amino-3-oxo-4-phosphonooxybutyrate; 3-Amino-2-oxopropyl phosphate

[Modules complete in this genome]
- Pyridoxal phosphate biosynthesis, R5P + glyceraldehyde-3P + glutamine => pyridoxal-P (M00916)

[Related pathways]
- Glycolysis / Gluconeogenesis; Pentose phosphate pathway; Glyoxylate and dicarboxylate metabolism; Butanoate metabolism; Thiamine metabolism
